Organism: Drosophila melanogaster

Function:
Seems to play a role in the formation and function of septate junctions. Septate junctions, which are the equivalent of vertebrates tight junctions, are characterized by regular arrays of transverse structures that span the intermembrane space and form a physical barrier to diffusion. Required for the blood-brain barrier formation.

Enzyme or complex: Coagulation factor VIIIa (Neurexin-4, Nrx-IV, UniProt Q9VTU5)